MapMan bin: Photosynthesis > photophosphorylation > photosystem II > PS-II complex > oxygen-evolving center (OEC) extrinsic components > component OEC23/PsbP
Species: Pisum sativum
Database: MapMan bin assignment (PLAZA 5.0)
Identifier: 1.1.1.2.2.2
Parent bin: Photosynthesis > photophosphorylation > photosystem II > PS-II complex > oxygen-evolving center (OEC) extrinsic components

Genes assigned to this bin (2):
- Psat2g018280
- Psat5g189160
